Organism: Beta vulgaris subsp. vulgaris
Source: MapMan bin assignment (MapMan store resource 534)

Genes assigned to this bin (4):
bv6_149050_oaiy, bv5_116750_zqhy, bv6_149040_dgrz, bv6_149060_fmfu

MapMan bin: Carbohydrate metabolism > fermentation > acetic acid biosynthesis > aldehyde dehydrogenase (ALDH2B)
Identifier: 3.11.1.3
Parent bin: Carbohydrate metabolism > fermentation > acetic acid biosynthesis
